XMP biosynthesis via de novo pathway in Phocicoccus pinnipedialis

Class: Purine metabolism. Proteins placed by automatic annotation (unreviewed entries).

Sub-pathway: XMP from IMP
Step 1 of 1: IMP dehydrogenase (EC 1.1.1.205). Genes: guaB (JEOPIN946_00416, A0A6V7R5M1)
  IMP + NAD(+) + H2O = XMP + NADH + H(+) [RHEA:11708]
